One subsystem of pAo_NRRL_5592 (panAsp-GEM), a genome-scale metabolic model of Aspergillus oryzae: 5 reactions.

Boundary reactions, cytoplasm, leaves the system: pyruvate; 2-oxoglutarate; oxaloacetate.
Boundary reactions, mitochondrion, leaves the system: 2-oxoglutarate; oxaloacetate.

Subsystem: Drain reactions (Biosynthetic precursors)